# MAPK signaling pathway - fly - Camelus bactrianus (Bactrian camel)
KEGG pathway cbai04013
Organism: Camelus bactrianus (Bactrian camel) (Eukaryotes > Animals > Mammals > Artiodactyla)
Derived from the reference map by orthology, which does not show that the pathway is active here.
Class: Environmental Information Processing > Signal transduction

Interactions and regulation (reference wiring, genes placed by orthology):
Key: -> activation, -| inhibition, => induced expression, =| repressed expression, --- binding, -+- dissociation, ..> indirect effect, -/- lost interaction, ... state change.
EGFR -> SHC1
SHC1 -> SOS2/SOS1
SOS2/SOS1 -> KRAS
KRAS -> BRAF
BRAF --- YWHAZ/YWHAB/YWHAQ
BRAF phosphorylates MAP2K1
MAP2K1 phosphorylates MAPK1/MAPK3
MAPK1/MAPK3 -| CIC; TLE4 group (TLE4, TLE1, TLE3, TLE6, TLE2); ETV6/ETV7 (phosphorylation)
MAPK1/MAPK3 phosphorylates ETS1
ETS1 => PROX1
TLE4 group =| NR2E1
CIC =| NR2E1
ETV6/ETV7 =| PROX1
RASA1 -| KRAS
ROS1 -> GRB2; PTPN11/105071204 [PTPN11]
GRB2 -> SOS2/SOS1
PTPN11/105071204 [PTPN11] -> GRB2
SPRY2 -| GRB2
SPRY2 -> RASA3
RASA3 -| KRAS
PPP2CB/PPP2CA dephosphorylates KSR2 and BRAF
KSR2 --- YWHAZ/YWHAB/YWHAQ
CNKSR2 -> BRAF
CNKSR2 --- SAMD10/SAMD12
IPO7 -> MAPK1/MAPK3
XPO1 -| ETV6/ETV7
SIAH1 --- TBL1XR1/TBL1X
SIAH1 -> UBE2D3/UBE2D1/UBE2D2
FRK phosphorylates DOK2
SRC phosphorylates DOK2
TEC phosphorylates DOK2
RREB1 -| JUN
JUN => BMP4; PFN3 group (PFN3, PFN4, PFN1, PFN2, 105083724 [PFN]); DUSP10
DUSP10 -| MAPK9/MAPK8/MAPK10 (dephosphorylation)
MAPK9/MAPK8/MAPK10 phosphorylates JUN
MAPK9/MAPK8/MAPK10 -| ETV6/ETV7 (phosphorylation)
ETV6/ETV7 =| BMP4; PFN3 group; DUSP10
RAC1 -> TNIK; MAP3K9
TNIK phosphorylates MAP3K9 and MAP3K7
TNIK --- TRAF6
TRAF6 --- MAP3K7
MAP3K7 phosphorylates MAP2K7 and MAP2K4
MAP2K4 phosphorylates MAPK9/MAPK8/MAPK10
MAP2K7 phosphorylates MAPK9/MAPK8/MAPK10
MAP3K9 phosphorylates MAP2K7
PPM1B -| MAP3K9; MAP3K7 (dephosphorylation)
STRN4/STRN3/STRN --- MAPK9/MAPK8/MAPK10; MAP2K7; JUN
CYLD -> TRAF6
TAB2 --- TRAF6; MAP3K7
MAP3K4 phosphorylates MAP2K3
MAP2K3 phosphorylates MAPK13 group (MAPK13, MAPK14, MAPK12, MAPK11)
MAPK13 group phosphorylates ATF2 and MEF2A
MAPK13 group => TBX2 (indirect effect)
ATF2 => DUOX2/DUOX1
MEF2A => SOD2
MAP3K5 phosphorylates MAP2K3
MAP3K7 phosphorylates MAP2K3
MAP3K9 phosphorylates MAP2K3
BMP4 -> BMPR1B
BMPR1B ..> MAPK13 group

Genes:
ETS1 (105071234): protein C-ets-1 [K02678]
SOS2 (105078489): son of sevenless homolog 2 [K03099]
SOS1 (105078987): son of sevenless homolog 1 [K03099]
TRAF6 (105076500): TNF receptor-associated factor 6 [K03175; EC 2.3.2.27]
ETV6 (105062226): transcription factor ETV6 [K03211]
ETV7 (105064170): transcription factor ETV7 isoform X1 [K03211]
RASA1 (105074880): LOW QUALITY PROTEIN: ras GTPase-activating protein 1 [K04352]
EGFR (105067674): epidermal growth factor receptor [K04361; EC 2.7.10.1]
GRB2 (105065653): growth factor receptor-bound protein 2 [K04364]
BRAF (105063019): serine/threonine-protein kinase B-raf [K04365; EC 2.7.11.1]
MAP2K1 (105069422): dual specificity mitogen-activated protein kinase kinase 1 [K04368; EC 2.7.12.2]
MAPK1 (105069349): mitogen-activated protein kinase 1 [K04371; EC 2.7.11.24]
MAPK3 (105082839): mitogen-activated protein kinase 3 [K04371; EC 2.7.11.24]
PPP2CB (105067621): serine/threonine-protein phosphatase 2A catalytic subunit beta isoform [K04382; EC 3.1.3.16]
PPP2CA (105082124): serine/threonine-protein phosphatase 2A catalytic subunit alpha isoform [K04382; EC 3.1.3.16]
RAC1 (105077365): ras-related C3 botulinum toxin substrate 1 [K04392]
TAB2 (105077308): TGF-beta-activated kinase 1 and MAP3K7-binding protein 2 [K04404]
MAP3K9 (105074721): LOW QUALITY PROTEIN: mitogen-activated protein kinase kinase kinase 9 [K04417; EC 2.7.11.25]
MAP3K5 (105077264): mitogen-activated protein kinase kinase kinase 5 [K04426; EC 2.7.11.25]
MAP3K7 (105064109): mitogen-activated protein kinase kinase kinase 7 isoform X1 [K04427; EC 2.7.11.25]
MAP3K4 (105077460): LOW QUALITY PROTEIN: mitogen-activated protein kinase kinase kinase 4 [K04428; EC 2.7.11.25]
MAP2K4 (105077599): dual specificity mitogen-activated protein kinase kinase 4 [K04430; EC 2.7.12.2]
MAP2K7 (105078286): dual specificity mitogen-activated protein kinase kinase 7 [K04431; EC 2.7.12.2]
MAP2K3 (105084150): dual specificity mitogen-activated protein kinase kinase 3 [K04432; EC 2.7.12.2]
MAPK9 (105062001): mitogen-activated protein kinase 9 isoform X1 [K04440; EC 2.7.11.24]
MAPK8 (105075609): mitogen-activated protein kinase 8 isoform X1 [K04440; EC 2.7.11.24]
MAPK10 (105077723): mitogen-activated protein kinase 10 isoform X1 [K04440; EC 2.7.11.24]
MAPK13 (105064175): mitogen-activated protein kinase 13 [K04441; EC 2.7.11.24]
MAPK14 (105064176): mitogen-activated protein kinase 14 isoform X1 [K04441; EC 2.7.11.24]
MAPK12 (105070806): mitogen-activated protein kinase 12 isoform X1 [K04441; EC 2.7.11.24]
MAPK11 (105070807): mitogen-activated protein kinase 11 [K04441; EC 2.7.11.24]
JUN (105071674): transcription factor AP-1 [K04448]
ATF2 (105073454): cyclic AMP-dependent transcription factor ATF-2 [K04450]
PPM1B (105079014): LOW QUALITY PROTEIN: protein phosphatase 1B [K04461; EC 3.1.3.16]
TLE4 (105067301): groucho [K04497]
TLE1 (105067533): groucho [K04497]
TLE3 (105069228): groucho [K04497]
TLE6 (105078175): groucho [K04497]
TLE2 (105078178): groucho [K04497]
SIAH1 (105065144): E3 ubiquitin-protein ligase SIAH1 [K04506; EC 2.3.2.27]
TBL1XR1 (105063308): F-box-like\/WD repeat-containing protein TBL1XR1 isoform X1 [K04508]
TBL1X (105075978): F-box-like\/WD repeat-containing protein TBL1Y [K04508]
SOD2 (105077361): superoxide dismutase [Mn], mitochondrial [K04564; EC 1.15.1.1]
BMP4 (105074585): bone morphogenetic protein 4 [K04662]
ROS1 (105077164): LOW QUALITY PROTEIN: proto-oncogene tyrosine-protein kinase ROS [K05088; EC 2.7.10.1]
SRC (105073493): proto-oncogene tyrosine-protein kinase Src [K05704; EC 2.7.10.2]
PFN3 (105062037): LOW QUALITY PROTEIN: profilin-3 [K05759]
PFN4 (105063880): profilin-4 [K05759]
PFN1 (105072076): profilin-1 [K05759]
PFN2 (105081255): profilin-2 [K05759]
105083724: profilin-2-like [K05759]
SHC1 (105068173): SHC-transforming protein 1 isoform X1 [K06279]
UBE2D3 (105067915): ubiquitin-conjugating enzyme E2 D3 isoform X1 [K06689; EC 2.3.2.23]
UBE2D1 (105071327): ubiquitin-conjugating enzyme E2 D1 [K06689; EC 2.3.2.23]
UBE2D2 (105082189): ubiquitin-conjugating enzyme E2 D2 [K06689; EC 2.3.2.23]
105071204: tyrosine-protein phosphatase non-receptor type 6-like [K07293; EC 3.1.3.48]
PTPN11 (105080590): tyrosine-protein phosphatase non-receptor type 11 isoform X1 [K07293; EC 3.1.3.48]
TEC (105074908): tyrosine-protein kinase Tec [K07364; EC 2.7.10.2]
KRAS (105062297): GTPase KRas [K07827]
NR2E1 (105077394): nuclear receptor subfamily 2 group E member 1 [K08545]
CYLD (105074267): ubiquitin carboxyl-terminal hydrolase CYLD [K08601; EC 3.4.19.12]
TNIK (105063295): LOW QUALITY PROTEIN: TRAF2 and NCK-interacting protein kinase [K08840; EC 2.7.11.1]
FRK (105077147): tyrosine-protein kinase FRK [K08892; EC 2.7.10.2]
MEF2A (105075156): myocyte-specific enhancer factor 2A isoform X1 [K09260]
TBX2 (105065905): LOW QUALITY PROTEIN: T-box transcription factor TBX2 [K10176]
RASA3 (105066874): Ras GTPase-activating protein 3 [K12380]
DUOX2 (105076985): dual oxidase 2 [K13411; EC 1.6.3.1, 1.11.1.-]
DUOX1 (105077066): LOW QUALITY PROTEIN: dual oxidase 1 [K13411; EC 1.6.3.1, 1.11.1.-]
BMPR1B (105067883): bone morphogenetic protein receptor type-1B isoform X1 [K13578; EC 2.7.11.30]
XPO1 (105066538): exportin-1 [K14290]
YWHAZ (105069622): 14-3-3 protein zeta/delta [K16197]
YWHAB (105071914): 14-3-3 protein beta/alpha [K16197]
YWHAQ (105076035): 14-3-3 protein theta [K16197]
SPRY2 (105077874): protein sprouty homolog 2 [K17383]
CNKSR2 (105081163): connector enhancer of kinase suppressor of Ras 2 [K17536]
STRN4 (105062552): striatin 1/3/4 [K17608]
STRN3 (105075254): striatin 1/3/4 [K17608]
STRN (105078963): striatin 1/3/4 [K17608]
KSR2 (105075703): kinase suppressor of Ras 2 [K18529; EC 2.7.11.1]
RREB1 (105061698): ras-responsive element-binding protein 1 [K20210]
PROX1 (105064540): prospero homeobox protein 1 isoform X1 [K20211]
DUSP10 (105083961): dual specificity protein phosphatase 10 [K20216; EC 3.1.3.16, 3.1.3.48]
IPO7 (105076640): importin-7 [K20223]
CIC (105062454): protein capicua homolog isoform X1 [K20225]
DOK2 (105068997): docking protein 2 [K20234]
SAMD10 (105068447): sterile alpha motif domain-containing protein 10/12 [K28209]
SAMD12 (105082892): sterile alpha motif domain-containing protein 10/12 [K28209]
